One subsystem of 2683196.3 (emmamglass/ProbioticsAndWomensHealth), a genome-scale metabolic model of Pigmentibacter ruber: 43 reactions.
The model file names no subsystems; reactions are grouped by the subsystem or pathway that their identifiers have in BiGG, VMH, KEGG or MetaCyc, so a group may be only a fragment of its pathway.

reaction | equation | compartment | EC | gene rule | PMID
D-Glucose 1-phosphate transport via proton symport | H+ [extracellular] + Glucose-1-phosphate [extracellular] <=> H+ [cytosol] + Glucose-1-phosphate [cytosol] | several | - | - | -
Glucose-1-phosphate transport via phosphate antiport | 2 Phosphate [extracellular] + Glucose-1-phosphate [extracellular] <=> 2 Phosphate [cytosol] + Glucose-1-phosphate [cytosol] | several | - | - | -
Cotransport of L-alanine and H+ | 2 L-Alanine [extracellular] + 2 H+ [extracellular] <=> 2 L-Alanine [cytosol] + 2 H+ [cytosol] | several | - | - | -
Cotransport of L-histidine and H+ | 2 L-Histidine [extracellular] + 2 H+ [extracellular] <=> 2 H+ [cytosol] + 2 L-Histidine [cytosol] | several | - | - | -
nitrite Reductase (Ubiquinole-8, periplasm) | Nitrite [extracellular] + 3 Ubiquinol-8 [extracellular] + H+ [extracellular] => 2 H2O [cytosol] + NH3 [cytosol] + 3 Ubiquinone-8 [cytosol] | several | - | - | -
Chloride/Proton Antiport | 2 Cl- [extracellular] + H+ [extracellular] <=> H+ [cytosol] + 2 Cl- [cytosol] | several | - | - | -
Light_rxn_1 | 2 NADPH [cytosol] + O2 [cytosol] + 14 H+ [cytosol] => 2 H2O [extracellular] + 2 NADP [cytosol] + 12 H+ [extracellular] | several | - | - | -
Thiamine transport via diffusion (extracellular to periplasm) | Thiamin [extracellular] <=> Thiamin [cytosol] | several | - | - | -
L-proline transport via diffusion (extracellular to periplasm) | L-Proline [extracellular] <=> L-Proline [cytosol] | several | - | - | -
Cotransport of L-methionine and H+ | 2 L-Methionine [extracellular] + 2 H+ [extracellular] <=> 2 L-Methionine [cytosol] + 2 H+ [cytosol] | several | - | - | -
Riboflavin permease | Riboflavin [extracellular] <=> Riboflavin [cytosol] | several | - | - | -
Cotransport of L-leucine and H+ | 2 L-Leucine [extracellular] + 2 H+ [extracellular] <=> 2 H+ [cytosol] + 2 L-Leucine [cytosol] | several | - | - | -
deoxyuridine transport via diffusion (extracellular to periplasm) | Deoxyuridine [extracellular] <=> Deoxyuridine [cytosol] | several | - | - | -
tryptophan uptake | L-Tryptophan [extracellular] <=> L-Tryptophan [cytosol] | several | - | - | -
Oxaloacetate Decarboxylase (na pump) | Oxaloacetate [extracellular] + H+ [extracellular] + 2 Na+ [extracellular] <=> CO2 [cytosol] + Pyruvate [cytosol] + 2 Na+ [cytosol] | several | - | - | -
Folate Transport (Plasma Membrane) | Folate [extracellular] <=> Folate [cytosol] | several | - | - | -
nitrite transport out via proton antiport | H+ [extracellular] + Nitrite [extracellular] <=> H+ [cytosol] + Nitrite [cytosol] | several | - | - | -
magnesium transport in/out via permease (no H+) | Mg [extracellular] <=> Mg [cytosol] | several | 1.A.35.-.- | - | -
adenosine transport via diffusion (extracellular to periplasm) | Adenosine [extracellular] <=> Adenosine [cytosol] | several | - | - | -
Nicotinamide Transport | Nicotinamide [extracellular] <=> Nicotinamide [cytosol] | several | - | - | -
Trans-Rxnbwi-115362.Ce.Maizeexp.Val_Val | L-Valine [extracellular] <=> L-Valine [cytosol] | several | - | - | -
Tetrathionate Reductase | Tetrathionate [extracellular] + Ubiquinol-8 [extracellular] <=> 2 H2S2O3 [cytosol] + Ubiquinone-8 [cytosol] | several | - | - | -
Cotransport of L-phenylalanine and H+ | 2 L-Phenylalanine [extracellular] + 2 H+ [extracellular] <=> 2 L-Phenylalanine [cytosol] + 2 H+ [cytosol] | several | - | - | -
Fructose transport via PEP:Pyr PTS (f6p generating) | Phosphoenolpyruvate [cytosol] + D-Fructose [extracellular] => Pyruvate [cytosol] + D-fructose-6-phosphate [cytosol] | several | - | - | -
Pyridoxine active transporter | H2O [cytosol] + ATP [cytosol] + Pyridoxol [extracellular] => ADP [cytosol] + Phosphate [cytosol] + H+ [cytosol] + Pyridoxol [cytosol] | several | - | - | -
Phosphate-Transporting Atpase | H2O [extracellular] + Phosphate [extracellular] + ATP [cytosol] => ADP [cytosol] + 2 Phosphate [cytosol] + H+ [cytosol] | several | 3.6.3.27, 3.A.1.7.-, 7.3.2.1 | - | -
Rxnbwi-115367.Ce | Co2+ [extracellular] + H2O [extracellular] + ATP [cytosol] <=> ADP [cytosol] + Phosphate [cytosol] + H+ [cytosol] + Co2+ [cytosol] | several | - | - | -
Biotin ABC transporter | BIOT [extracellular] + H2O [extracellular] + ATP [cytosol] => ADP [cytosol] + Phosphate [cytosol] + H+ [cytosol] + BIOT [cytosol] | several | - | - | -
JM_Cre_733 | Oxaloacetate [extracellular] + H+ [extracellular] + Citrate [extracellular] <=> Oxaloacetate [cytosol] + H+ [cytosol] + Citrate [cytosol] | several | - | - | -
Trans-Rxnavi-26458.Ce.Brachyexp.Deoxycytidine_Deoxycytidine | Deoxycytidine [extracellular] <=> Deoxycytidine [cytosol] | several | - | - | -
ATP phosphohydrolase (polar-amino-acid-importing) | H2O [extracellular] + ATP [cytosol] + L-Tyrosine [extracellular] => ADP [cytosol] + Phosphate [cytosol] + H+ [cytosol] + L-Tyrosine [cytosol] | several | 3.6.3.21 | - | -
calcium (Ca+2) transport via diffusion (extracellular to periplasm) | Ca2+ [extracellular] <=> Ca2+ [cytosol] | several | - | - | -
manganese transport in via permease (no H+) | Mn2+ [extracellular] <=> Mn2+ [cytosol] | several | - | - | -
L-Isoleucine Transport In Via Sodium Symport | L-Isoleucine [extracellular] + Na+ [extracellular] <=> L-Isoleucine [cytosol] + Na+ [cytosol] | several | - | - | -
aspartate-glutamate peroxisomal shuttle | L-Glutamate [extracellular] + L-Aspartate [extracellular] <=> L-Glutamate [cytosol] + L-Aspartate [cytosol] | several | - | - | -
Trans-Rxnbwi-115637.Ce.Maizeexp.Thr_Thr | H+ [extracellular] + L-Threonine [extracellular] <=> H+ [cytosol] + L-Threonine [cytosol] | several | - | - | -
Trans-Rxnbwi-115362.Ce.Maizeexp.Asn_Asn | L-Asparagine [extracellular] <=> L-Asparagine [cytosol] | several | - | - | -
L-Lysine Transport Out Via Proton Antiport Reversible | L-Lysine [extracellular] + H+ [extracellular] <=> L-Lysine [cytosol] + H+ [cytosol] | several | - | - | -
sodium independent glutamine/arginine exchange | L-Arginine [extracellular] + L-Glutamine [extracellular] <=> L-Arginine [cytosol] + L-Glutamine [cytosol] | several | - | - | -
D-glucose transport via PEP:Pyr PTS (periplasm) | D-Glucose [extracellular] + Phosphoenolpyruvate [cytosol] => Pyruvate [cytosol] + D-glucose-6-phosphate [cytosol] | several | - | - | -
Cotransport of L-cysteine and H+ | 2 H+ [extracellular] + 2 L-Cysteine [extracellular] <=> 2 H+ [cytosol] + 2 L-Cysteine [cytosol] | several | - | - | -
Cotransport of L-glycine and H+ | 2 Glycine [extracellular] + 2 H+ [extracellular] <=> 2 Glycine [cytosol] + 2 H+ [cytosol] | several | - | - | -
Cotransport of L-serine and H+ | 2 L-Serine [extracellular] + 2 H+ [extracellular] <=> 2 L-Serine [cytosol] + 2 H+ [cytosol] | several | - | - | -

Subsystem: Transport